Pathway: Biosynthesis of various plant secondary metabolites - Cryptococcus deneoformans JEC21
KEGG pathway cne00999
Organism: Cryptococcus deneoformans JEC21 (Eukaryotes > Fungi > Basidiomycetes > Tremellomycetes)
Genes are placed on KEGG's reference pathway by orthology. The organism may not use every step.
Class: Metabolism > Biosynthesis of other secondary metabolites

## Reactions
L-Methionine => S-Adenosyl-L-methionine. Orthophosphate + Diphosphate + S-Adenosyl-L-methionine <=> ATP + L-Methionine + H2O (R00177, EC 2.5.1.6). Catalysed by S-adenosylmethionine synthetase: CNA04060, CNB02230.
cis-beta-D-Glucosyl-2-hydroxycinnamate => cis-2-Hydroxycinnamate. cis-beta-D-Glucosyl-2-hydroxycinnamate + H2O <=> cis-2-Hydroxycinnamate + D-Glucose (R04998, EC 3.2.1.21). Catalysed by beta-glucosidase: CNC02510, CNE05170, CNH00370.
3-Dehydroshikimate => 3,5-Dehydroshikimate. 3-Dehydroshikimate + NADP+ <=> 3,5-Dehydroshikimate + NADPH + H+ (R12885, EC 1.1.1.25). Catalysed by pentafunctional AROM polypeptide: CNB01990.

## Compounds on the reference map, across all species
S-Adenosyl-L-methionine; Acetyl-CoA; Oxaloacetate; L-Aspartate; L-Methionine; Phosphoenolpyruvate; L-Tryptophan; L-Phenylalanine; L-Tyrosine; Malonyl-CoA; Anthranilate; Agmatine; p-Coumaroyl-CoA; Chorismate; Prephenate; Caffeoyl-CoA; Geranylgeranyl diphosphate; Feruloyl-CoA; trans-Cinnamate; trans,trans-Farnesyl diphosphate; Indole; Shikimate; Coniferyl alcohol; Squalene; Bergaptol; Xanthotoxol; (S)-2,3-Epoxysqualene; 1-O-Galloyl-beta-D-glucose; 3-(2-Hydroxyphenyl)propanoate; Gallate; Scopolin; Bergapten; Scopoletin; trans-2-Hydroxycinnamate; Xanthotoxin; Isopimpinellin; Dihydrocoumarin; 3-Dehydroshikimate; 5-Hydroxyxanthotoxin; Indoleglycerol phosphate; p-Coumaroylagmatine; Pentagalloylglucose; DIMBOA-glucoside; trans-beta-D-Glucosyl-2-hydroxycinnamate; Nicotianamine; (+)-Pinoresinol; cis-2-Hydroxycinnamate; cis-beta-D-Glucosyl-2-hydroxycinnamate; Coumarin; Zeaxanthin; Dronabinol; Cannabidiol; Gramine; Hordatine A; Hordatine B; Crocetin; Crocin; beta-Amyrin; Echinocystic acid; Ginsenoside Rg1; Quillaic acid; Angelicin; Esculetin; Fraxetin; Marmesin; Psoralen; Scoparone; Umbelliferone; Deoxypodophyllotoxin; Dihydroanhydropodorhizol; Lariciresinol; Matairesinol; Cannabidiolic acid; Podophyllotoxin; 3-Hydroxyindolin-2-one; Indolin-2-one; 2'-Deoxymugineic acid; 3''-Deamino-3''-oxonicotianamine; Mugineic acid; 3-Epihydroxymugineic acid; 3-Epihydroxy-2'-deoxymugineic acid; HBOA; DIBOA; DIBOA-glucoside; Picrocrocin; Safranal; Oleanolic acid; trans-Crocetin (beta-D-glucosyl) (beta-D-gentibiosyl) ester; TRIBOA-glucoside; Isoscopoletin; Osthenol; Demethylsuberosin; Secoisolariciresinol; Feruloylagmatine; (+)-Columbianetin; Crocetin dialdehyde; (3S)-3-Hydroxycyclocitral; Dammarenediol-II; beta-D-Glucosyl crocetin; Bis(beta-D-glucosyl) crocetin; beta-D-Gentiobiosyl crocetin; Cannabigerolate; 3,5,7-Trioxododecanoyl-CoA; 2,4-Dihydroxy-6-pentylbenzoate; (-)-Lariciresinol; (-)-Pinoresinol; (+)-Secoisolariciresinol; Ginsenoside Rb1; Protopanaxadiol; Protopanaxatriol; Ginsenoside Rd; Ginsenoside Rg3; Ginsenoside F2; Ginsenoside F1; beta-Citraurin; Bursehernin; (-)-5'-Demethylyatein; Pluviatolide; 6-Hydroxyferuloyl-CoA; 3-(Aminomethyl)indole; (1H-Indol-3-yl)-N-methylmethanamine; Delta9-Tetrahydrocannabinolate; Sideretin; 2,4-Dihydroxycinnamoyl-CoA; Ginsenoside C-K; (20S)-Ginsenoside Rh2; Ginsenoside Rh1; Bergamottin; Epoxybergamottin; 6',7'-Dihydroxybergamottin; 3,5-Dehydroshikimate; 5,8-Dihydroxypsoralen; 8-Hydroxybergapten; 6,7,8-Trihydroxycoumarin; Quillaic acid 3-O-beta-D-glucuronide; Quillaic acid 3-O-beta-D-galactosyl-1,2-beta-D-glucuronide; Quillaic acid 3-O-beta-D-xylosyl-1,3-(beta-D-galactosyl-1,2)-beta-D-glucuronide; Quillaic acid 3-O-alpha-L-rhamnosyl-1,3-(beta-D-galactosyl-1,2)-beta-D-glucuronide; Quillaic acid 3-O-beta-D-xylosyl-1,3-(beta-D-galactosyl-1,2)-beta-D-glucuronide-28-O-beta-D-fucoside; Quillaic acid 3-O-alpha-L-rhamnosyl-1,3-(beta-D-galactosyl-1,2)-beta-D-glucuronide-28-O-beta-D-fucoside; Quillaic acid 3-O-beta-D-xylosyl-1,3-(beta-D-galactosyl-1,2)-beta-D-glucuronide-28-O-alpha-L-rhamnosyl-1,2-beta-D-fucoside; Quillaic acid 3-O-alpha-L-rhamnosyl-1,3-(beta-D-galactosyl-1,2)-beta-D-glucuronide-28-O-alpha-L-rhamnosyl-1,2-beta-D-fucoside; Quillaic acid 3-O-beta-D-xylosyl-1,3-(beta-D-galactosyl-1,2)-beta-D-glucuronide-28-O-beta-D-xylosyl-1,4-alpha-L-rhamnosyl-1,2-beta-D-fucoside; Quillaic acid 3-O-alpha-L-rhamnosyl-1,3-(beta-D-galactosyl-1,2)-beta-D-glucuronide-28-O-beta-D-xylosyl-1,4-alpha-L-rhamnosyl-1,2-beta-D-fucoside; Quillaic acid 3-O-beta-D-xylosyl-1,3-(beta-D-galactosyl-1,2)-beta-D-glucuronide-28-O-beta-D-xylosyl-1,3-beta-D-xylosyl-1,4-alpha-L-rhamnosyl-1,2-beta-D-fucoside; Quillaic acid 3-O-alpha-L-rhamnosyl-1,3-(beta-D-galactosyl-1,2)-beta-D-glucuronide-28-O-beta-D-xylosyl-1,3-beta-D-xylosyl-1,4-alpha-L-rhamnosyl-1,2-beta-D-fucoside; Quillaic acid 3-O-beta-D-xylosyl-1,3-(beta-D-galactosyl-1,2)-beta-D-glucuronide-28-O-beta-D-apiosyl-1,3-beta-D-xylosyl-1,4-alpha-L-rhamnosyl-1,2-beta-D-fucoside; Quillaic acid 3-O-alpha-L-rhamnosyl-1,3-(beta-D-galactosyl-1,2)-beta-D-glucuronide-28-O-beta-D-apiosyl-1,3-beta-D-xylosyl-1,4-alpha-L-rhamnosyl-1,2-beta-D-fucoside; Quillaic acid 3-O-beta-D-xylosyl-1,3-(beta-D-galactosyl-1,2)-beta-D-glucuronide 28-O-beta-D-apiosyl-1,3-beta-D-xylosyl-1,4-(beta-D-glucosyl-1,3)-alpha-L-rhamnosyl-1,2-(alpha-L-rhamnosyl-1,3)-4-O-acetyl-beta-D-fucoside

## Related pathways
Glycolysis / Gluconeogenesis; Citrate cycle (TCA cycle); Cysteine and methionine metabolism; Phenylalanine, tyrosine and tryptophan biosynthesis; Terpenoid backbone biosynthesis
